Pyrimidine metabolism - Melissococcus plutonius ATCC 35311
KEGG pathway mps00240
Organism: Melissococcus plutonius ATCC 35311 (Prokaryotes > Bacteria > Bacilli > Melissococcus)
Derived from the reference map by orthology, which does not show that the pathway is active here.
Class: Metabolism > Nucleotide metabolism

## De novo pyrimidine biosynthesis, glutamine (+ PRPP) => UMP (module M00051, partly present)
Step 1: L-Glutamine => Carbamoyl phosphate. 2 ATP + L-Glutamine + HCO3- + H2O <=> 2 ADP + Orthophosphate + L-Glutamate + Carbamoyl phosphate (R00575, EC 6.3.5.5). Catalysed by carbamoyl-phosphate synthase large subunit: MPTP_1157; carbamoyl-phosphate synthase small subunit: MPTP_1158.
Step 2: Carbamoyl phosphate => N-Carbamoyl-L-aspartate. Reaction R01397. No gene is listed for this step.
Step 3: N-Carbamoyl-L-aspartate <=> (S)-Dihydroorotate. (S)-Dihydroorotate + H2O <=> N-Carbamoyl-L-aspartate (R01993, EC 3.5.2.3). Catalysed by dihydroorotase: MPTP_1159.
Step 4: (S)-Dihydroorotate <=> Orotate. (S)-Dihydroorotate + NAD+ <=> Orotate + H+ + NADH (R01869, EC 1.3.1.14). Catalysed by dihydroorotate dehydrogenase electron transfer subunit: MPTP_1156; dihydroorotate dehydrogenase (NAD+) catalytic subunit: MPTP_1155.
Step 5: Orotate + 5-Phospho-alpha-D-ribose 1-diphosphate <=> Orotidine 5'-phosphate. Orotidine 5'-phosphate + Diphosphate <=> Orotate + 5-Phospho-alpha-D-ribose 1-diphosphate (R01870, EC 2.4.2.10). Catalysed by orotate phosphoribosyltransferase: MPTP_1153.
Step 6: Orotidine 5'-phosphate => UMP. Orotidine 5'-phosphate <=> UMP + CO2 (R00965, EC 4.1.1.23). Catalysed by orotidine-5'-phosphate decarboxylase: MPTP_1154.

## Pyrimidine deoxyribonucleotide biosynthesis, UDP => dTTP (module M00938, partly present)
Step 1: UDP => dUDP. dUDP + Thioredoxin disulfide + H2O <=> Thioredoxin + UDP (R02018, EC 1.17.4.1). Catalysed by ribonucleoside-diphosphate reductase alpha chain: MPTP_0541; ribonucleoside-diphosphate reductase beta chain: MPTP_0540.
Step 2: dUDP <=> dUTP. Reaction R02331. No gene is listed for this step.
Step 3: dUTP => dUMP. dUTP + H2O <=> dUMP + Diphosphate (R02100, EC 3.6.1.23). Catalysed by dUTP diphosphatase: MPTP_0033.
Step 4: dUMP => dTMP. dUMP + 5,10-Methylenetetrahydrofolate <=> Dihydrofolate + dTMP (R02101, EC 2.1.1.45). Catalysed by thymidylate synthase: MPTP_1080.
Step 5: dTMP => dTDP. ATP + dTMP <=> ADP + dTDP (R02094, EC 2.7.4.9). Catalysed by dTMP kinase: MPTP_0614.
Step 6: dTDP <=> dTTP. Reaction R02093. No gene is listed for this step.

## Pyrimidine ribonucleotide biosynthesis, UMP => UDP/UTP,CDP/CTP (module M00052, partly present)
Step 1: UMP <=> UDP. ATP + UMP <=> ADP + UDP (R00158, EC 2.7.4.22). Catalysed by uridylate kinase: MPTP_1219.
Step 2: UDP <=> UTP. Reaction R00156. No gene is listed for this step.
Step 3: UTP => CTP. ATP + UTP + Ammonia <=> ADP + Orthophosphate + CTP (R00571, EC 6.3.4.2). Catalysed by CTP synthase: MPTP_1021. Alternatively: ATP + UTP + L-Glutamine + H2O <=> ADP + Orthophosphate + CTP + L-Glutamate (R00573, EC 6.3.4.2). Catalysed by CTP synthase: MPTP_1021.
Step 4: CTP <=> CDP. Reaction R00570. No gene is listed for this step.

## Further reactions
Uracil => UMP. UMP + Diphosphate <=> Uracil + 5-Phospho-alpha-D-ribose 1-diphosphate (R00966, EC 2.4.2.9). Catalysed by uracil phosphoribosyltransferase: MPTP_1542; pyrimidine operon attenuation protein / uracil phosphoribosyltransferase: MPTP_1164.
Uridine => UMP. ATP + Uridine <=> ADP + UMP (R00964, EC 2.7.1.48). Catalysed by uridine kinase: MPTP_1649.
Uridine => UMP. UTP + Uridine <=> UDP + UMP (R00967). Catalysed by uridine kinase: MPTP_1649.
Uridine => UMP. GTP + Uridine <=> GDP + UMP (R00968, EC 2.7.1.48). Catalysed by uridine kinase: MPTP_1649.
Uridine => UMP. ITP + Uridine <=> IDP + UMP (R00970). Catalysed by uridine kinase: MPTP_1649.
Uridine => Uracil. Uridine + H2O <=> Uracil + D-Ribose (R01080, EC 3.2.2.3, 3.2.2.8). Catalysed by pyrimidine-specific ribonucleoside hydrolase: MPTP_0349.
Uridine <=> Uracil. Uridine + Orthophosphate <=> Uracil + alpha-D-Ribose 1-phosphate (R01876, EC 2.4.2.2). Catalysed by pyrimidine-nucleoside phosphorylase: MPTP_1832.
Uridine => UMP. dGTP + Uridine <=> dGDP + UMP (R01880). Catalysed by uridine kinase: MPTP_1649.
Uridine => UMP. dTTP + Uridine <=> dTDP + UMP (R02097). Catalysed by uridine kinase: MPTP_1649.
Uridine => UMP. dCTP + Uridine <=> dCDP + UMP (R02327). Catalysed by uridine kinase: MPTP_1649.
Uridine => UMP. dUTP + Uridine <=> dUDP + UMP (R02332). Catalysed by uridine kinase: MPTP_1649.
dUMP => dUDP. ATP + dUMP <=> ADP + dUDP (R02098, EC 2.7.4.9). Catalysed by dTMP kinase: MPTP_0614.
Deoxyuridine => dUMP. ATP + Deoxyuridine <=> ADP + dUMP (R02099, EC 2.7.1.21). Catalysed by thymidine kinase: MPTP_1547.
Deoxyuridine <=> Uracil. Deoxyuridine + Orthophosphate <=> Uracil + 2-Deoxy-D-ribose 1-phosphate (R02484, EC 2.4.2.2). Catalysed by pyrimidine-nucleoside phosphorylase: MPTP_1832.
Thymidine => dTMP. ATP + Thymidine <=> ADP + dTMP (R01567, EC 2.7.1.21). Catalysed by thymidine kinase: MPTP_1547.
Thymidine <=> Thymine + 2-Deoxy-D-ribose 1-phosphate. Thymidine + Orthophosphate <=> Thymine + 2-Deoxy-D-ribose 1-phosphate (R01570, EC 2.4.2.2). Catalysed by pyrimidine-nucleoside phosphorylase: MPTP_1832.
UTP => dUTP. UTP + Formate <=> dUTP + CO2 + H2O (R11635, EC 1.1.98.6). Catalysed by ribonucleoside-triphosphate reductase (formate): MPTP_0622.
Cytosine <=> Cytidine. Cytidine + Orthophosphate <=> Cytosine + alpha-D-Ribose 1-phosphate (R02296, EC 2.4.2.2). Catalysed by pyrimidine-nucleoside phosphorylase: MPTP_1832.
Cytidine => CMP. ATP + Cytidine <=> ADP + CMP (R00513, EC 2.7.1.48). Catalysed by uridine kinase: MPTP_1649.
Cytidine => CMP. UTP + Cytidine <=> UDP + CMP (R00516). Catalysed by uridine kinase: MPTP_1649.
CMP <=> CDP. ATP + CMP <=> ADP + CDP (R00512, EC 2.7.4.25). Catalysed by CMP/dCMP kinase: MPTP_1061.
CDP => dCDP. dCDP + Thioredoxin disulfide + H2O <=> Thioredoxin + CDP (R02024, EC 1.17.4.1). Catalysed by ribonucleoside-diphosphate reductase alpha chain: MPTP_0541; ribonucleoside-diphosphate reductase beta chain: MPTP_0540.
dCMP <=> dCDP. ATP + dCMP <=> ADP + dCDP (R01665, EC 2.7.4.25). Catalysed by CMP/dCMP kinase: MPTP_1061.
Deoxycytidine => Deoxyuridine. Deoxycytidine + H2O <=> Deoxyuridine + Ammonia (R02485, EC 3.5.4.5). Catalysed by cytidine deaminase: MPTP_0228.
Cytidine => CMP. GTP + Cytidine <=> GDP + CMP (R00517, EC 2.7.1.48). Catalysed by uridine kinase: MPTP_1649.
Cytidine => CMP. dATP + Cytidine <=> dADP + CMP (R01548). Catalysed by uridine kinase: MPTP_1649.
Cytidine => Uridine. Cytidine + H2O <=> Uridine + Ammonia (R01878, EC 3.5.4.5). Catalysed by cytidine deaminase: MPTP_0228.
Cytidine => CMP. dGTP + Cytidine <=> dGDP + CMP (R02091). Catalysed by uridine kinase: MPTP_1649.
Cytidine => Cytosine. Cytidine + H2O <=> Cytosine + D-Ribose (R02137, EC 3.2.2.8). Catalysed by pyrimidine-specific ribonucleoside hydrolase: MPTP_0349.
Cytidine => CMP. dCTP + Cytidine <=> dCDP + CMP (R02371). Catalysed by uridine kinase: MPTP_1649.
Cytidine => CMP. dUTP + Cytidine <=> dUDP + CMP (R02372). Catalysed by uridine kinase: MPTP_1649.
CTP => dCTP. CTP + Formate <=> dCTP + CO2 + H2O (R11636, EC 1.1.98.6). Catalysed by ribonucleoside-triphosphate reductase (formate): MPTP_0622.
2',3'-Cyclic UMP => 3'-UMP. 2',3'-Cyclic UMP + H2O <=> 3'-UMP (R03538, EC 3.1.4.16). Catalysed by 2',3'-cyclic-nucleotide 2'-phosphodiesterase / 3'-nucleotidase: MPTP_1671, MPTP_1673; 2',3'-cyclic-nucleotide 2'-phosphodiesterase: MPTP_0294.
3'-UMP => Uridine. 3'-UMP + H2O <=> Uridine + Orthophosphate (R01877, EC 3.1.3.6). Catalysed by 2',3'-cyclic-nucleotide 2'-phosphodiesterase / 3'-nucleotidase: MPTP_1671, MPTP_1673.
2',3'-Cyclic CMP => 3'-CMP. 2',3'-Cyclic CMP + H2O <=> 3'-CMP (R03929, EC 3.1.4.16). Catalysed by 2',3'-cyclic-nucleotide 2'-phosphodiesterase / 3'-nucleotidase: MPTP_1671, MPTP_1673; 2',3'-cyclic-nucleotide 2'-phosphodiesterase: MPTP_0294.
3'-CMP => Cytidine. 3'-CMP + H2O <=> Cytidine + Orthophosphate (R02370, EC 3.1.3.6). Catalysed by 2',3'-cyclic-nucleotide 2'-phosphodiesterase / 3'-nucleotidase: MPTP_1671, MPTP_1673.
